MapMan bin: RNA processing > organelle machinery > RNA modification > C-to-U RNA editing > PPR-type RNA editing factor activities > RNA editing factor (MEF10)
Species: Cucumis sativus L.
Database: MapMan bin assignment (PLAZA 5.0)
Identifier: 16.11.3.3.4.8
Parent bin: RNA processing > organelle machinery > RNA modification > C-to-U RNA editing > PPR-type RNA editing factor activities

Genes assigned to this bin (1):
- CsaV3_6G040730
